A KEGG organism pathway
Organism: Entomomonas sp. E2T0 (Prokaryotes > Bacteria > other Gammaproteobacteria > Entomomonas)
Genes are placed on KEGG's reference pathway by orthology. The organism may not use every step.
Only part of this genome's gene assignments is listed here.

[Reactions]
  Enzyme N6-(dihydrolipoyl)lysine => Enzyme N6-(lipoyl)lysine. Enzyme N6-(dihydrolipoyl)lysine + NAD+ <=> Enzyme N6-(lipoyl)lysine + NADH + H+ (R07618, EC 1.8.1.4). Catalysed by dihydrolipoyl dehydrogenase: lpdA (MTZ49_12570).
  2-Methylbut-2-enoyl-CoA => (2S,3S)-3-Hydroxy-2-methylbutanoyl-CoA. (2S,3S)-3-Hydroxy-2-methylbutanoyl-CoA <=> 2-Methylbut-2-enoyl-CoA + H2O (R04204, EC 4.2.1.17). Catalysed by 3-hydroxyacyl-CoA dehydrogenase / enoyl-CoA hydratase / 3-hydroxybutyryl-CoA epimerase / enoyl-CoA isomerase: fadB (MTZ49_14590).
  (2S,3S)-3-Hydroxy-2-methylbutanoyl-CoA <=> 2-Methylacetoacetyl-CoA. (2S,3S)-3-Hydroxy-2-methylbutanoyl-CoA + NAD+ <=> 2-Methylacetoacetyl-CoA + NADH + H+ (R04203, EC 1.1.1.35). Catalysed by 3-hydroxyacyl-CoA dehydrogenase / enoyl-CoA hydratase / 3-hydroxybutyryl-CoA epimerase / enoyl-CoA isomerase: fadB.
  Acetyl-CoA <=> Acetoacetyl-CoA. 2 Acetyl-CoA <=> CoA + Acetoacetyl-CoA (R00238, EC 2.3.1.9). Catalysed by acetyl-CoA C-acetyltransferase: MTZ49_06775.
  2-Methylprop-2-enoyl-CoA => (S)-3-Hydroxyisobutyryl-CoA. 2-Methylprop-2-enoyl-CoA + H2O <=> (S)-3-Hydroxyisobutyryl-CoA (R04224, EC 4.2.1.17). Catalysed by 3-hydroxyacyl-CoA dehydrogenase / enoyl-CoA hydratase / 3-hydroxybutyryl-CoA epimerase / enoyl-CoA isomerase: fadB.
  3-Methylcrotonyl-CoA <=> 3-Hydroxyisovaleryl-CoA. 3-Hydroxyisovaleryl-CoA <=> 3-Methylcrotonyl-CoA + H2O (R04137, EC 4.2.1.17). Catalysed by 3-hydroxyacyl-CoA dehydrogenase / enoyl-CoA hydratase / 3-hydroxybutyryl-CoA epimerase / enoyl-CoA isomerase: fadB.
  L-3-Aminoisobutanoate <=> (S)-Methylmalonate semialdehyde. L-3-Aminoisobutanoate + 2-Oxoglutarate <=> (S)-Methylmalonate semialdehyde + L-Glutamate (R04188, EC 2.6.1.22). Catalysed by 4-aminobutyrate aminotransferase / (S)-3-amino-2-methylpropionate transaminase / 5-aminovalerate transaminase: MTZ49_12110.

This pathway is Valine, leucine and isoleucine degradation - Entomomonas sp. E2T0.
KEGG pathway ento00280
Class: Metabolism > Amino acid metabolism
